Organism: Rhinopithecus bieti. Proteins placed by automatic annotation (unreviewed entries).

Member: 3-hydroxyisobutyrate dehydrogenase (EC 1.1.1.31). Genes: ENSRBIG00000014030.1 (A0A2K6JV87), ENSRBIG00000023649.1 (A0A2K6K1X5)
  3-hydroxy-2-methylpropanoate + NAD(+) = 2-methyl-3-oxopropanoate + NADH + H(+) [RHEA:17681]
Member: 3-hydroxyisobutyryl-CoA hydrolase (EC 3.1.2.4). Genes: ENSRBIG00000005940.1 (A0A2K6JQ32)
  3-hydroxy-2-methylpropanoyl-CoA + H2O = 3-hydroxy-2-methylpropanoate + CoA + H(+) [RHEA:20888]

Pathway: L-valine degradation (amino-acid degradation) in Rhinopithecus bieti.
